Drug metabolism in Haemonchus contortus (part 3 of 4)
Subsystem of Haecon_GEMv03 (haecon-GEM), a genome-scale metabolic model of Haemonchus contortus. It holds 531 reactions and 30 genes.

286. conversion of 2-hydroxy-atorvastatin-lactone to its acid form in hepatocytes (MAR12343), EC 3.1.1.2
   H2O + 2-hydroxy-atorvastatin-lactone / ortho-hydroxy-atorvastatin lactone -> H+ + 2-hydroxy-atorvastatin-acid / ortho-hydroxy-atorvastatin acid  (cytosol)
   Genes: V3C99_006365 or V3C99_006366
   Evidence: PMID 11038166, 14531725, 11950779

287. efflux of 2-hydroxy-atorvastatin-acid into bile (MAR12344)
   ATP [cytosol] + H2O [cytosol] + 2-hydroxy-atorvastatin-acid / ortho-hydroxy-atorvastatin acid [cytosol] -> ADP [cytosol] + H+ [cytosol] + Pi [cytosol] + 2-hydroxy-atorvastatin-acid / ortho-hydroxy-atorvastatin acid [extracellular]
   Genes: V3C99_006669 or V3C99_010198
   Evidence: PMID 17470524, 16258024

288. efflux of 2-hydroxy-atorvastatin-acid into portal blood (MAR12345)
   2-hydroxy-atorvastatin-acid / ortho-hydroxy-atorvastatin acid [cytosol] <-> 2-hydroxy-atorvastatin-acid / ortho-hydroxy-atorvastatin acid [extracellular]
   Evidence: PMID 14531725, 9804052, 12036392, 18720283

289. 2HATVACIDitr (MAR13026)
   2-hydroxy-atorvastatin-acid / ortho-hydroxy-atorvastatin acid [endoplasmic reticulum] <-> 2-hydroxy-atorvastatin-acid / ortho-hydroxy-atorvastatin acid [cytosol]

290. efflux of 2-hydroxy-atorvastatin-lactone into bile (MAR12350)
   ATP [cytosol] + H2O [cytosol] + 2-hydroxy-atorvastatin-lactone / ortho-hydroxy-atorvastatin lactone [cytosol] -> ADP [cytosol] + H+ [cytosol] + Pi [cytosol] + 2-hydroxy-atorvastatin-lactone / ortho-hydroxy-atorvastatin lactone [extracellular]
   Genes: V3C99_006669 or V3C99_010198
   Evidence: PMID 17470524, 16258024

291. efflux of 2-hydroxy-atorvastatin-lactone into portal blood (MAR12351)
   2-hydroxy-atorvastatin-lactone / ortho-hydroxy-atorvastatin lactone [cytosol] <-> 2-hydroxy-atorvastatin-lactone / ortho-hydroxy-atorvastatin lactone [extracellular]
   Evidence: PMID 14531725, 9804052, 12036392, 18720283

292. glucuronidation of 2-hydroxy-atorvastatin-acid in hepatocytes (MAR12340), EC 2.4.1.17
   UDP-glucuronate + 2-hydroxy-atorvastatin-acid / ortho-hydroxy-atorvastatin acid -> UDP + 2-hydroxy-atorvastatin-acyl-glucuronide  (endoplasmic reticulum)
   Genes: V3C99_007068 or V3C99_007069 or V3C99_007540 or V3C99_012650
   Evidence: PMID 17470524, 16258024

293. 2HATVACIDGLUCitr (MAR12884)
   2-hydroxy-atorvastatin-acyl-glucuronide [endoplasmic reticulum] <-> 2-hydroxy-atorvastatin-acyl-glucuronide [cytosol]

294. efflux of 2-hydroxy-atorvastatin-acyl-glucuronide into bile (MAR12341)
   ATP [cytosol] + H2O [cytosol] + 2-hydroxy-atorvastatin-acyl-glucuronide [cytosol] -> ADP [cytosol] + H+ [cytosol] + Pi [cytosol] + 2-hydroxy-atorvastatin-acyl-glucuronide [extracellular]
   Genes: V3C99_006669 or V3C99_010198
   Evidence: PMID 17470524, 16258024

295. oxidation of atorvastatin acid to 2-hydroxy-atorvastatin-acid in hepatocytes (MAR12342), EC 1.14.13.-, 1.14.14.1
   H+ + NADPH + O2 + atorvastatin-acid -> H2O + NADP+ + 2-hydroxy-atorvastatin-acid / ortho-hydroxy-atorvastatin acid  (endoplasmic reticulum)
   Genes: V3C99_008127
   Evidence: PMID 14531725, 9804052, 12036392, 15998357, 16388406, 18720283

296. glucuronidation of 2-hydroxy-atorvastatin-lactone in hepatocytes (MAR12347), EC 2.4.1.17
   UDP-glucuronate + 2-hydroxy-atorvastatin-lactone / ortho-hydroxy-atorvastatin lactone -> H+ + UDP + 2-hydroxy-atorvastatin-lactone-glucuronide  (endoplasmic reticulum)
   Genes: V3C99_007068 or V3C99_007069 or V3C99_007540 or V3C99_012650
   Evidence: PMID 17470524, 16258024

297. 2HATVLACGLUCitr (MAR12885)
   2-hydroxy-atorvastatin-lactone-glucuronide [endoplasmic reticulum] <-> 2-hydroxy-atorvastatin-lactone-glucuronide [cytosol]

298. efflux of 2-hydroxy-atorvastatin-lactone-glucuronide into bile (MAR12348)
   ATP [cytosol] + H2O [cytosol] + 2-hydroxy-atorvastatin-lactone-glucuronide [cytosol] -> ADP [cytosol] + H+ [cytosol] + Pi [cytosol] + 2-hydroxy-atorvastatin-lactone-glucuronide [extracellular]
   Genes: V3C99_006669 or V3C99_010198
   Evidence: PMID 17470524, 16258024

299. oxidation of atorvastatin lactone to 2-hydroxy-atorvastatin-lactone in hepatocytes (MAR12349), EC 1.14.13.-, 1.14.14.1
   H+ + NADPH + O2 + atorvastatin-lactone -> H2O + NADP+ + 2-hydroxy-atorvastatin-lactone / ortho-hydroxy-atorvastatin lactone  (endoplasmic reticulum)
   Genes: V3C99_008127
   Evidence: PMID 14531725, 9804052, 12036392, 15998357, 16388406, 18720283

300. demethylation of tacrolimus to 31-O-desmethyl tacrolimus in hepatocytes (MAR12357)
   H+ + SAH + Tacrolimus -> SAM + 31-DMT or M-II, 31-O-desmethyl tacrolimus  (endoplasmic reticulum)
   Evidence: PMID 16501005, 12190331, 7536652, 1382896

301. 31DMTitr (MAR13011)
   31-DMT or M-II, 31-O-desmethyl tacrolimus [endoplasmic reticulum] <-> 31-DMT or M-II, 31-O-desmethyl tacrolimus [cytosol]

302. efflux of 31-O-desmethyl tacrolimus into intestinal lumen by ABC transporter (MAR12358)
   ATP [cytosol] + H2O [cytosol] + 31-DMT or M-II, 31-O-desmethyl tacrolimus [cytosol] -> ADP [cytosol] + H+ [cytosol] + Pi [cytosol] + 31-DMT or M-II, 31-O-desmethyl tacrolimus [extracellular]
   Evidence: PMID 12190331

303. exit of 31-O-desmethyl tacrolimus into portal blood (MAR12359)
   31-DMT or M-II, 31-O-desmethyl tacrolimus [cytosol] <-> 31-DMT or M-II, 31-O-desmethyl tacrolimus [extracellular]
   Evidence: PMID 12676880, 8732283

304. conversion of pravastatin to 3-alpha-5-beta-dihydroxy pravastatin in entercoytes (MAR12360), EC 1.14.13.-
   H+ + 2 NADPH + 2 O2 + pravastatin -> 2 H2O + 2 NADP+ + 3'-alpha,5'beta-dihydroxy-pravastatin / 3'-alpha5'beta6'beta-trihydroxy pravastatin  (endoplasmic reticulum)
   Genes: V3C99_008127
   Evidence: PMID 9929499, 1680649, 9804052, 11192473

305. 35DHPVSitr (MAR12889)
   3'-alpha,5'beta-dihydroxy-pravastatin / 3'-alpha5'beta6'beta-trihydroxy pravastatin [endoplasmic reticulum] <-> 3'-alpha,5'beta-dihydroxy-pravastatin / 3'-alpha5'beta6'beta-trihydroxy pravastatin [cytosol]

306. 3-alpha-5-beta-dihydroxy pravastatin exit into portal blood (MAR12361)
   3'-alpha,5'beta-dihydroxy-pravastatin / 3'-alpha5'beta6'beta-trihydroxy pravastatin [cytosol] <-> 3'-alpha,5'beta-dihydroxy-pravastatin / 3'-alpha5'beta6'beta-trihydroxy pravastatin [extracellular]
   Evidence: PMID 11192473

307. formation of 3,5-dihydrodoil simvastatin (MAR12363), EC 1.14.13.-, 1.14.14.1
   H+ + NADPH + O2 + simvastatin lactone form -> NADP+ + 3',5'-dihydrodiol-simvastatin-lactone form  (endoplasmic reticulum)
   Genes: V3C99_008127 or V3C99_012815 or V3C99_013232 or V3C99_013894 or V3C99_015041 or V3C99_015153
   Evidence: PMID 9321523

308. 35DSMVitr (MAR12890)
   3',5'-dihydrodiol-simvastatin-lactone form [endoplasmic reticulum] <-> 3',5'-dihydrodiol-simvastatin-lactone form [cytosol]

309. efflux of 3,5-dihydrodiol-simvastatin-lactone form into bile (MAR12364)
   ATP [cytosol] + H2O [cytosol] + 3',5'-dihydrodiol-simvastatin-lactone form [cytosol] -> ADP [cytosol] + H+ [cytosol] + Pi [cytosol] + 3',5'-dihydrodiol-simvastatin-lactone form [extracellular]
   Evidence: PMID 19482594, 16321621, 15497697
   Note: ISBN:9780071769396

310. conversion of 3-hydroxy-lovastatin lactone to acid form (MAR12369), EC 3.1.1.2
   H2O + 3''-hydroxy-lovastatin lactone form -> H+ + 3''-hydroxy-lovastatin acid form  (cytosol)
   Genes: V3C99_006365 or V3C99_006366
   Evidence: PMID 1929403

311. release of 3-hydroxy-lovastatin acid form into bile (MAR12370)
   ATP [cytosol] + H2O [cytosol] + 3''-hydroxy-lovastatin acid form [cytosol] -> ADP [cytosol] + H+ [cytosol] + Pi [cytosol] + 3''-hydroxy-lovastatin acid form [extracellular]
   Evidence: PMID 1929403

312. oxidation of pravastatin to 3-hydroxy pravastatin in hepatocytes (MAR12375), EC 1.14.13.-, 1.14.13.30
   H+ + NADPH + O2 + pravastatin -> H2O + NADP+ + 3'-S-hydroxy-pravastatin  (endoplasmic reticulum)
   Genes: V3C99_008127
   Evidence: PMID 9929499, 1680649, 9804052, 11192473

313. 3HPVSitr (MAR12894)
   3'-S-hydroxy-pravastatin [endoplasmic reticulum] <-> 3'-S-hydroxy-pravastatin [cytosol]

314. efflux of 3-S-hydroxy-pravastatin into bile (MAR12376)
   ATP [cytosol] + H2O [cytosol] + 3'-S-hydroxy-pravastatin [cytosol] -> ADP [cytosol] + H+ [cytosol] + Pi [cytosol] + 3'-S-hydroxy-pravastatin [extracellular]
   Genes: V3C99_006669 or V3C99_010198
   Evidence: PMID 16714062, 17177112

315. 3-hydroxy pravastatin exit into portal blood (MAR12377)
   3'-S-hydroxy-pravastatin [cytosol] <-> 3'-S-hydroxy-pravastatin [extracellular]
   Evidence: PMID 11192473

316. 3HPVSCOAhc (MAR12991)
   ATP + CoA + 3'-S-hydroxy-pravastatin -> AMP + PPi + 3'-S-hydroxy-pravastatin-CoA  (cytosol)

317. conversion of 3-hydroxy simvastatin lactone to acid form (MAR12379), EC 3.1.1.2
   H2O + 3'-hydroxy-simvastatin-lactone form -> H+ + 3'-hydroxy-simvastatin-acid form  (cytosol)
   Genes: V3C99_006365 or V3C99_006366
   Evidence: PMID 1976071, 9321523

318. efflux of 3-hydroxy-simvastatin-acid form into bile (MAR12380)
   ATP [cytosol] + H2O [cytosol] + 3'-hydroxy-simvastatin-acid form [cytosol] -> ADP [cytosol] + H+ [cytosol] + Pi [cytosol] + 3'-hydroxy-simvastatin-acid form [extracellular]
   Evidence: PMID 19482594, 16321621, 15497697
   Note: ISBN:9780071769396

319. acid catalyzed rearrangement of 6-beta-hydroxy-simvastatin to 3-hydroxy simvastatin (MAR12381), EC 1.14.13.-, 1.14.14.1
   6'-beta-hydroxy simvastatin lactone -> 3'-hydroxy-simvastatin-lactone form  (endoplasmic reticulum)
   Genes: V3C99_008127 or V3C99_012815 or V3C99_013232 or V3C99_013894 or V3C99_015041 or V3C99_015153
   Evidence: PMID 9321523, 9804052, 1976071, 1971563, 15998357, 9217719, 16388406

320. 3HSMVitr (MAR12899)
   3'-hydroxy-simvastatin-lactone form [endoplasmic reticulum] <-> 3'-hydroxy-simvastatin-lactone form [cytosol]

321. isomerization of pravastatin to 3-alpha-iso-pravastatin in hepatocytes (MAR12382)
   pravastatin -> 3-alpha-iso-pravastatin  (cytosol)
   Evidence: PMID 9929499, 1680649, 11192473, 9804052

322. excretion of 4-beta-OH-gliclazide into bile (MAR12389)
   ATP [cytosol] + H2O [cytosol] + 4-beta-OH-gliclazide [cytosol] -> ADP [cytosol] + H+ [cytosol] + Pi [cytosol] + 4-beta-OH-gliclazide [extracellular]
   Evidence: PMID 1794262

323. excretion of 4-beta-OH-gliclazide into hepatic vein (MAR12391)
   4-beta-OH-gliclazide [cytosol] <-> 4-beta-OH-gliclazide [extracellular]
   Evidence: PMID 8825191

324. oxidation of gliclazide to 4-beta-OH-gliclazide in hepatocytes (MAR12390)
   H+ + NADPH + O2 + Gliclazide -> H2O + NADP+ + 4-beta-OH-gliclazide  (endoplasmic reticulum)
   Evidence: PMID 18204476, 1794262, 17517049, 8825191, 3984386

325. 4BHGLZitr (MAR12903)
   4-beta-OH-gliclazide [endoplasmic reticulum] <-> 4-beta-OH-gliclazide [cytosol]

326. oxidation of atorvastatin acid to 4-hydroxy-atorvastatin-acid in hepatocytes (MAR12392), EC 1.14.13.-, 1.14.14.1
   H+ + NADPH + O2 + atorvastatin-acid -> H2O + NADP+ + 4-hydroxy-atorvastatin-acid / para-hydroxy-atorvastatin acid  (endoplasmic reticulum)
   Genes: V3C99_008127
   Evidence: PMID 14531725, 9804052, 12036392, 15998357, 16388406, 18720283

327. 4HATVACIDitr (MAR12904)
   4-hydroxy-atorvastatin-acid / para-hydroxy-atorvastatin acid [endoplasmic reticulum] <-> 4-hydroxy-atorvastatin-acid / para-hydroxy-atorvastatin acid [cytosol]

328. efflux of 4-hydroxy-atorvastatin-acid into bile (MAR12394)
   ATP [cytosol] + H2O [cytosol] + 4-hydroxy-atorvastatin-acid / para-hydroxy-atorvastatin acid [cytosol] -> ADP [cytosol] + H+ [cytosol] + Pi [cytosol] + 4-hydroxy-atorvastatin-acid / para-hydroxy-atorvastatin acid [extracellular]
   Genes: V3C99_006669 or V3C99_010198
   Evidence: PMID 17470524, 16258024

329. efflux of 4-hydroxy-atorvastatin-acid into portal blood (MAR12395)
   4-hydroxy-atorvastatin-acid / para-hydroxy-atorvastatin acid [cytosol] <-> 4-hydroxy-atorvastatin-acid / para-hydroxy-atorvastatin acid [extracellular]
   Evidence: PMID 14531725, 9804052, 12036392, 18720283

330. conversion of 4-hydroxy-atorvastatin-lactone to its acid form in hepatocytes (MAR12398)
   ATP + 4-hydroxy-atorvastatin-acid / para-hydroxy-atorvastatin acid -> AMP + PPi + 4-hydroxy-atorvastatin-lactone / para-hydroxy-atorvastatin lactone  (cytosol)
   Evidence: PMID 11038166, 14531725, 11950779

331. conversion of 4-hydroxy-atorvastatin-lactone to its acid form in hepatocytes (MAR12393), EC 3.1.1.2
   H2O + 4-hydroxy-atorvastatin-lactone / para-hydroxy-atorvastatin lactone -> H+ + 4-hydroxy-atorvastatin-acid / para-hydroxy-atorvastatin acid  (cytosol)
   Genes: V3C99_006365 or V3C99_006366
   Evidence: PMID 11038166, 14531725, 11950779

332. efflux of 4-hydroxy-atorvastatin-lactone into bile (MAR12399)
   ATP [cytosol] + H2O [cytosol] + 4-hydroxy-atorvastatin-lactone / para-hydroxy-atorvastatin lactone [cytosol] -> ADP [cytosol] + H+ [cytosol] + Pi [cytosol] + 4-hydroxy-atorvastatin-lactone / para-hydroxy-atorvastatin lactone [extracellular]
   Genes: V3C99_006669 or V3C99_010198
   Evidence: PMID 17470524, 16258024

333. efflux of 4-hydroxy-atorvastatin-lactone into portal blood (MAR12400)
   4-hydroxy-atorvastatin-lactone / para-hydroxy-atorvastatin lactone [cytosol] <-> 4-hydroxy-atorvastatin-lactone / para-hydroxy-atorvastatin lactone [extracellular]
   Evidence: PMID 14531725, 9804052, 12036392, 18720283

334. 4HATVLACitr (MAR12905)
   4-hydroxy-atorvastatin-lactone / para-hydroxy-atorvastatin lactone [endoplasmic reticulum] <-> 4-hydroxy-atorvastatin-lactone / para-hydroxy-atorvastatin lactone [cytosol]

335. oxidation of atorvastatin lactone to 4-hydroxy-atorvastatin-lactone in hepatocytes (MAR12397), EC 1.14.13.-, 1.14.14.1
   H+ + NADPH + O2 + atorvastatin-lactone -> H2O + NADP+ + 4-hydroxy-atorvastatin-lactone / para-hydroxy-atorvastatin lactone  (endoplasmic reticulum)
   Genes: V3C99_008127
   Evidence: PMID 14531725, 9804052, 12036392, 15998357, 16388406, 18720283

336. efflux of 4-OH-midazolam-glucuronide into hepatic vein (MAR12402)
   4-OH-midazolam-glucuronide [cytosol] <-> 4-OH-midazolam-glucuronide [extracellular]
   Evidence: PMID 18256203, 7199324

337. glucuronidation of 4-OH-midazolam in enterocytes (MAR12403)
   UDP-glucuronate + 4-OH-midazolam -> H+ + UDP + 4-OH-midazolam-glucuronide  (endoplasmic reticulum)
   Genes: V3C99_007069 or V3C99_012650 or V3C99_012940 or V3C99_012941
   Evidence: PMID 8689807, 3196361, 8185679, 18256203, 17998299

338. 4HMDGLUCitr (MAR12906)
   4-OH-midazolam-glucuronide [endoplasmic reticulum] <-> 4-OH-midazolam-glucuronide [cytosol]

339. oxidation of midazolam to 4-OH-midazolam in hepatocytes (MAR12404), EC 1.14.13.-, 1.14.14.1
   H+ + NADPH + O2 + Midazolam -> H2O + NADP+ + 4-OH-midazolam  (endoplasmic reticulum)
   Genes: V3C99_008127
   Evidence: PMID 8689807, 3196361, 8185679, 18256203, 17635335

340. 4OHMDZitr (MAR12907)
   4-OH-midazolam [endoplasmic reticulum] <-> 4-OH-midazolam [cytosol]

341. efflux of 4-OH-midazolam into hepatic vein (MAR12405)
   4-OH-midazolam [cytosol] <-> 4-OH-midazolam [extracellular]
   Evidence: PMID 18256203, 7199324

342. oxidation of triol metabolite to 3-keto-5,6,-dihydroxy-pravastatin in hepatocytes (MAR12406), EC 1.14.13.-
   H+ + NADPH + O2 + triol metabolite of pravastatin -> 2 H2O + NADP+ + 3-keto-5,6,-dihydroxy-pravastatin  (endoplasmic reticulum)
   Genes: V3C99_008127
   Evidence: PMID 9929499, 1680649, 9804052, 11192474

343. 56DHPVSitr (MAR12908)
   3-keto-5,6,-dihydroxy-pravastatin [endoplasmic reticulum] <-> 3-keto-5,6,-dihydroxy-pravastatin [cytosol]

344. efflux of 3-keto-5,6,-dihydroxy-pravastatin into bile (MAR12407)
   ATP [cytosol] + H2O [cytosol] + 3-keto-5,6,-dihydroxy-pravastatin [cytosol] -> ADP [cytosol] + H+ [cytosol] + Pi [cytosol] + 3-keto-5,6,-dihydroxy-pravastatin [extracellular]
   Genes: V3C99_006669 or V3C99_010198
   Evidence: PMID 16714062, 17177112

345. exit of 3-keto-5,6,-dihydroxy-pravastatin into hepatic vein (MAR12408)
   3-keto-5,6,-dihydroxy-pravastatin [cytosol] <-> 3-keto-5,6,-dihydroxy-pravastatin [extracellular]
   Evidence: PMID 1680649, 11192473, 9804052, 16714062, 18563955

346. excretion of 6-alpha-OH-gliclazide into bile (MAR12416)
   ATP [cytosol] + H2O [cytosol] + 6-alpha-OH-gliclazide [cytosol] -> ADP [cytosol] + H+ [cytosol] + Pi [cytosol] + 6-alpha-OH-gliclazide [extracellular]
   Evidence: PMID 1794262

347. excretion of 6-alpha-OH-gliclazide into hepatic vein (MAR12418)
   6-alpha-OH-gliclazide [cytosol] <-> 6-alpha-OH-gliclazide [extracellular]
   Evidence: PMID 8825191

348. oxidation of gliclazide to 6-alpha-OH-gliclazide in hepatocytes (MAR12417)
   H+ + NADPH + O2 + Gliclazide -> H2O + NADP+ + 6-alpha-OH-gliclazide  (endoplasmic reticulum)
   Evidence: PMID 18204476, 1794262, 17517049, 8825191, 3984386

349. 6AHGLZitr (MAR12912)
   6-alpha-OH-gliclazide [endoplasmic reticulum] <-> 6-alpha-OH-gliclazide [cytosol]

350. excretion of 6-beta-OH-gliclazide into bile (MAR12419)
   ATP [cytosol] + H2O [cytosol] + 6-beta-OH-gliclazide [cytosol] -> ADP [cytosol] + H+ [cytosol] + Pi [cytosol] + 6-beta-OH-gliclazide [extracellular]
   Evidence: PMID 1794262

351. excretion of 6-beta-OH-gliclazide into hepatic vein (MAR12424)
   6-beta-OH-gliclazide [cytosol] <-> 6-beta-OH-gliclazide [extracellular]
   Evidence: PMID 8825191

352. excretion of 6-beta-OH-gliclazide-glucuronide into bile (MAR12420)
   ATP [cytosol] + H2O [cytosol] + 6-beta-OH-gliclazide-glucuronide [cytosol] -> ADP [cytosol] + H+ [cytosol] + Pi [cytosol] + 6-beta-OH-gliclazide-glucuronide [extracellular]
   Evidence: PMID 1794262

353. excretion of 6-beta-OH-gliclazide-glucuronide into hepatic vein (MAR12422)
   6-beta-OH-gliclazide-glucuronide [cytosol] <-> 6-beta-OH-gliclazide-glucuronide [extracellular]
   Evidence: PMID 8825191

354. glucuronidation of 6-beta-OH-gliclazide-glucuronide in hepatocytes (MAR12421)
   UDP-glucuronate + 6-beta-OH-gliclazide -> H+ + UDP + 6-beta-OH-gliclazide-glucuronide  (endoplasmic reticulum)
   Evidence: PMID 3984386

355. 6BHGLZGLCitr (MAR12913)
   6-beta-OH-gliclazide-glucuronide [endoplasmic reticulum] <-> 6-beta-OH-gliclazide-glucuronide [cytosol]

356. oxidation of gliclazide to 6-beta-OH-gliclazide in hepatocytes (MAR12423), EC 1.14.13.-, 1.14.14.1
   H+ + NADPH + O2 + Gliclazide -> H2O + NADP+ + 6-beta-OH-gliclazide  (endoplasmic reticulum)
   Genes: V3C99_012815 or V3C99_013232 or V3C99_013894 or V3C99_015041 or V3C99_015153
   Evidence: PMID 18204476, 1794262, 17517049, 8825191, 3984386

357. 6BHGLZitr (MAR13013)
   6-beta-OH-gliclazide [endoplasmic reticulum] <-> 6-beta-OH-gliclazide [cytosol]

358. oxidation of 6-exomethylene simvastatin to 6-beta-hydroxy carboxy simvastatin lactone form (MAR12427), EC 1.14.13.-, 1.14.14.1
   NADPH + 2 O2 + 6'-exomethylene-simvastatin-lactone form -> H2O2 + NADP+ + 6'-beta-carboxy-simvastatin-lactone form  (endoplasmic reticulum)
   Genes: V3C99_008127 or V3C99_012815 or V3C99_013232 or V3C99_013894 or V3C99_015041 or V3C99_015153
   Evidence: PMID 9321523, 9804052, 1976071, 1971563, 15998357, 9217719, 16388406

359. efflux of 6-epipravastatin into bile (MAR12428)
   ATP [cytosol] + H2O [cytosol] + 6-epipravastatin [cytosol] -> ADP [cytosol] + H+ [cytosol] + Pi [cytosol] + 6-epipravastatin [extracellular]
   Genes: V3C99_006669 or V3C99_010198
   Evidence: PMID 16714062, 17177112

360. 6-epi-pravastatin exit into portal blood (MAR12429)
   6-epipravastatin [cytosol] <-> 6-epipravastatin [extracellular]
   Evidence: PMID 11192473

361. isomerization of pravastatin to 6-epi-pravastatin in hepatocytes (MAR12430)
   pravastatin -> 6-epipravastatin  (cytosol)
   Evidence: PMID 9929499, 1680649, 11192473, 9804052

362. oxidation of 6-exomethylene simvastatin to 6-beta-hydroxy methyl simvastatin (MAR12436), EC 1.14.13.-, 1.14.14.1
   H+ + H2O + NADPH + O2 + 6'-exomethylene-simvastatin-lactone form -> H2O2 + NADP+ + 6'-beta-hydroxy-methyl-simvastatin-lactone form  (endoplasmic reticulum)
   Genes: V3C99_008127 or V3C99_012815 or V3C99_013232 or V3C99_013894 or V3C99_015041 or V3C99_015153
   Evidence: PMID 9321523, 9804052, 1976071, 1971563, 15998357, 9217719, 16388406

363. conversion of 6-beta-hydroxy simvastatin lactone to acid form (MAR12437), EC 3.1.1.2
   H2O + 6'-beta-hydroxy simvastatin lactone -> H+ + 6'-beta-hydroxy simvastatin acid  (cytosol)
   Genes: V3C99_006365 or V3C99_006366
   Evidence: PMID 1976071, 9321523

364. efflux of 6-beta-hydroxy simvastatin acid into bile (MAR12438)
   ATP [cytosol] + H2O [cytosol] + 6'-beta-hydroxy simvastatin acid [cytosol] -> ADP [cytosol] + H+ [cytosol] + Pi [cytosol] + 6'-beta-hydroxy simvastatin acid [extracellular]
   Evidence: PMID 19482594, 16321621, 15497697
   Note: ISBN:9780071769396

365. oxidation of simvastatin to 6-beta-hydroxy simvastatin (MAR12439), EC 1.14.13.-, 1.14.14.1
   H+ + NADPH + O2 + simvastatin lactone form -> H2O + NADP+ + 6'-beta-hydroxy simvastatin lactone  (endoplasmic reticulum)
   Genes: V3C99_008127 or V3C99_012815 or V3C99_013232 or V3C99_013894 or V3C99_015041 or V3C99_015153
   Evidence: PMID 9321523, 9804052, 1976071, 1971563, 15998357, 9217719, 16388406

366. 6HSMVitr (MAR12918)
   6'-beta-hydroxy simvastatin lactone [endoplasmic reticulum] <-> 6'-beta-hydroxy simvastatin lactone [cytosol]

367. oxidation of simvastatin to 6-exomethylene lactone form (MAR12443), EC 1.14.13.-, 1.14.14.1
   H+ + NADPH + O2 + simvastatin lactone form -> 2 H2O + NADP+ + 6'-exomethylene-simvastatin-lactone form  (endoplasmic reticulum)
   Genes: V3C99_008127 or V3C99_012815 or V3C99_013232 or V3C99_013894 or V3C99_015041 or V3C99_015153
   Evidence: PMID 9321523, 9804052, 1976071, 1971563, 15998357, 9217719, 16388406

368. excretion of 7-alpha-OH-gliclazide into bile (MAR12448)
   ATP [cytosol] + H2O [cytosol] + 7-alpha-OH-gliclazide [cytosol] -> ADP [cytosol] + H+ [cytosol] + Pi [cytosol] + 7-alpha-OH-gliclazide [extracellular]
   Evidence: PMID 1794262

369. excretion of 7-alpha-OH-gliclazide into hepatic vein (MAR12450)
   7-alpha-OH-gliclazide [cytosol] <-> 7-alpha-OH-gliclazide [extracellular]
   Evidence: PMID 8825191

370. oxidation of gliclazide to 7-alpha-OH-gliclazide in hepatocytes (MAR12449)
   H+ + NADPH + O2 + Gliclazide -> H2O + NADP+ + 7-alpha-OH-gliclazide  (endoplasmic reticulum)
   Evidence: PMID 18204476, 1794262, 17517049, 8825191, 3984386

371. 7AHGLZitr (MAR12923)
   7-alpha-OH-gliclazide [endoplasmic reticulum] <-> 7-alpha-OH-gliclazide [cytosol]

372. efflux of acetaminophen by P-gp from the enterocytes into lumen (MAR12461), EC 3.6.3.44
   ATP [cytosol] + H2O [cytosol] + acetaminophen/paracetamol [cytosol] -> ADP [cytosol] + H+ [cytosol] + Pi [cytosol] + acetaminophen/paracetamol [extracellular]
   Genes: V3C99_006669 or V3C99_010198
   Evidence: PMID 16930294, 20955690

373. uptake of acetaminophen by enterocytes (MAR12469)
   acetaminophen/paracetamol [extracellular] <-> acetaminophen/paracetamol [cytosol]
   Evidence: PMID 8165189, 34689

374. ACMPitr (MAR12926)
   acetaminophen/paracetamol [cytosol] <-> acetaminophen/paracetamol [endoplasmic reticulum]

375. glucuronidation of acetaminophen in hepatocytes (MAR12462), EC 2.4.1.17
   UDP-glucuronate + acetaminophen/paracetamol -> H+ + UDP + Acetaminophen glucuronide  (endoplasmic reticulum)
   Genes: V3C99_007068 or V3C99_007540
   Evidence: PMID 11714888, 11215692

376. ACMPGLUitr (MAR12927)
   Acetaminophen glucuronide [endoplasmic reticulum] <-> Acetaminophen glucuronide [cytosol]

377. efflux of acetaminophen-glucuronide-conjugate from enterocytes into portal blood (MAR12466)
   ATP [cytosol] + H2O [cytosol] + Acetaminophen glucuronide [cytosol] -> ADP [cytosol] + H+ [cytosol] + Pi [cytosol] + Acetaminophen glucuronide [extracellular]
   Genes: V3C99_017265
   Note: https://link.springer.com/chapter/10.1007/978-1-4419-0840-7_2

378. uptake of acetaminophen-glucuronide-conjugate by the hepatocytes (MAR12467)
   ATP [cytosol] + H2O [cytosol] + Acetaminophen glucuronide [extracellular] -> ADP [cytosol] + H+ [cytosol] + Pi [cytosol] + Acetaminophen glucuronide [cytosol]
   Genes: V3C99_017265
   Note: https://link.springer.com/chapter/10.1007/978-1-4419-0840-7_2

379. NAPQIhr (MAR13001)
   H+ + NADPH + O2 + acetaminophen/paracetamol -> 2 H2O + NADP+ + NAPQI  (endoplasmic reticulum)

380. TMACMPhr (MAR12996)
   5 H+ + 6 NADPH + O2 + SAM + NAPQI + PAPS -> 5 H2O + 6 NADP+ + SAH + thiomethyl-conjugate-acetaminophen + PAP  (endoplasmic reticulum)

381. glucuronidation of thiomethyl-acetaminophen conjugate in hepatocytes (MAR12732)
   UDP-glucuronate + thiomethyl-conjugate-acetaminophen -> H+ + UDP + glucuronide-thiomethyl-acetaminophen conjugate  (endoplasmic reticulum)
   Evidence: PMID 1026559

382. formation of thiomethyl-sulphoxide-conjugate of acetaminophen in hepatocytes (MAR12856)
   H+ + NADPH + O2 + thiomethyl-conjugate-acetaminophen -> H2O + NADP+ + thiomethyl-sulphoxide-conjugate-acetaminophen  (endoplasmic reticulum)
   Evidence: PMID 11215692

383. glucuronidation of thiomethyl-sulphoxide-conjugate of acetaminophen in hepatocytes (MAR12873)
   UDP-glucuronate + thiomethyl-sulphoxide-conjugate-acetaminophen -> H+ + UDP + thiomethyl-sulphoxide-acetaminophen-glucuronide  (endoplasmic reticulum)
   Evidence: PMID 1026559

384. THSACMPitr (MAR12983)
   thiomethyl-sulphoxide-conjugate-acetaminophen [endoplasmic reticulum] <-> thiomethyl-sulphoxide-conjugate-acetaminophen [cytosol]

385. TMACMPitr (MAR12985)
   thiomethyl-conjugate-acetaminophen [endoplasmic reticulum] <-> thiomethyl-conjugate-acetaminophen [cytosol]

386. uptake of acetaminophen by the hepatocytes (MAR12470)
   ATP [cytosol] + H2O [cytosol] + acetaminophen/paracetamol [extracellular] -> ADP [cytosol] + H+ [cytosol] + Pi [cytosol] + acetaminophen/paracetamol [cytosol]
   Genes: V3C99_017265
   Note: https://link.springer.com/chapter/10.1007/978-1-4419-0840-7_2

387. uptake of acetaminophen-glutathione-conjugate into the enterocytes (MAR12463)
   acetaminophen-glutathione-conjugate [extracellular] <-> acetaminophen-glutathione-conjugate [cytosol]
   Evidence: PMID 533560

388. efflux of acetaminophen-glutathione-conjugate from enterocytes into portal blood (MAR12464)
   ATP [cytosol] + H2O [cytosol] + acetaminophen-glutathione-conjugate [cytosol] -> ADP [cytosol] + H+ [cytosol] + Pi [cytosol] + acetaminophen-glutathione-conjugate [extracellular]
   Genes: V3C99_017265
   Note: https://link.springer.com/chapter/10.1007/978-1-4419-0840-7_2

389. uptake of acetaminophen-glutathione-conjugate by the hepatocytes (MAR12465)
   ATP [cytosol] + H2O [cytosol] + acetaminophen-glutathione-conjugate [extracellular] -> ADP [cytosol] + H+ [cytosol] + Pi [cytosol] + acetaminophen-glutathione-conjugate [cytosol]
   Genes: V3C99_017265
   Note: https://link.springer.com/chapter/10.1007/978-1-4419-0840-7_2

390. ACMPGLUTitr (MAR13000)
   acetaminophen-glutathione-conjugate [cytosol] <-> acetaminophen-glutathione-conjugate [endoplasmic reticulum]

391. ACMPGLUTTRsc (MAR12993)
   acetaminophen-glutathione-conjugate -> glutamate + cysteine-conjugate-acetaminophen + glycine  (endoplasmic reticulum)

392. GLYitr (MAR13004)
   glycine [endoplasmic reticulum] <-> glycine [cytosol]

393. CYSACMPitr (MAR12998)
   cysteine-conjugate-acetaminophen [endoplasmic reticulum] <-> cysteine-conjugate-acetaminophen [cytosol]

394. acetylation of cysteine-conjugate-acetaminophen in hepatocytes (MAR12559)
   acetyl-CoA + cysteine-conjugate-acetaminophen -> CoA + H+ + acetaminophen-mercapturate-conjugate/N-acetyl-cysteine-acetaminophen  (cytosol)
   Evidence: PMID 11215692

395. efflux of acetaminophen-mercapturate-conjugate from enterocytes into portal blood (MAR12787)
   ATP [cytosol] + H2O [cytosol] + acetaminophen-mercapturate-conjugate/N-acetyl-cysteine-acetaminophen [cytosol] -> ADP [cytosol] + H+ [cytosol] + Pi [cytosol] + acetaminophen-mercapturate-conjugate/N-acetyl-cysteine-acetaminophen [extracellular]
   Genes: V3C99_017265
   Note: https://link.springer.com/chapter/10.1007/978-1-4419-0840-7_2

396. uptake of acetaminophen-mercapturate-conjugate by the hepatocytes (MAR12788)
   ATP [cytosol] + H2O [cytosol] + acetaminophen-mercapturate-conjugate/N-acetyl-cysteine-acetaminophen [extracellular] -> ADP [cytosol] + H+ [cytosol] + Pi [cytosol] + acetaminophen-mercapturate-conjugate/N-acetyl-cysteine-acetaminophen [cytosol]
   Genes: V3C99_017265
   Note: https://link.springer.com/chapter/10.1007/978-1-4419-0840-7_2

397. efflux of cysteine-conjugate-acetaminophen into hepatic vein (MAR12560)
   ATP [cytosol] + H2O [cytosol] + cysteine-conjugate-acetaminophen [cytosol] -> ADP [cytosol] + H+ [cytosol] + Pi [cytosol] + cysteine-conjugate-acetaminophen [extracellular]
   Evidence: PMID 1026559, 11215692

398. alternative pathway for formation of AM19 from AM1 in hepatocytes (MAR12474), EC 1.14.13.-, 1.14.14.1
   H+ + NADPH + O2 + AM1 (cyclosporine) -> H2O + NADP+ + AM19 (cyclosporine)  (endoplasmic reticulum)
   Genes: V3C99_008127
   Evidence: PMID 8595701

399. AM19CSitr (MAR12928)
   AM19 (cyclosporine) [endoplasmic reticulum] <-> AM19 (cyclosporine) [cytosol]

400. efflux of AM19-cyclosporine into bile (MAR12476)
   ATP [cytosol] + H2O [cytosol] + AM19 (cyclosporine) [cytosol] -> ADP [cytosol] + H+ [cytosol] + Pi [cytosol] + AM19 (cyclosporine) [extracellular]
   Evidence: PMID 8361996, 8595701, 3276417, 1788988
   Note: https://link.springer.com/chapter/10.1007/978-1-4419-0840-7_2